One subsystem of EMBL GEMs Dermatophilus congolensis DSM 44180 NBRC 105199, a genome-scale metabolic model of Dermatophilus congolensis DSM 44180 NBRC 105199: 3 reactions and 3 genes.
The model file names no subsystems; reactions are grouped by the subsystem or pathway that their identifiers have in BiGG, VMH, KEGG or MetaCyc, so a group may be only a fragment of its pathway.

1. Butyrate kinase, EC 2.7.2.7
   ATP + Butyrate (n-C4:0) => ADP + Butanoyl phosphate  (cytosol)
   Genes: buk [WP_028327975_1]

2. Phosphate butyryltransferase, EC 2.3.1.19
   Butanoyl-CoA + Phosphate <=> CoA + Butanoyl phosphate  (cytosol)
   Genes: WP_051277765.1

3. HCO3 equilibration reaction, EC 4.2.1.1
   CO2 + H2O <=> H+ + Bicarbonate  (cytosol)
   Genes: CKV89_RS09800 [WP_084440931_1] (can also be spontaneous)

Subsystem: Butanoate metabolism